esterified suberin biosynthesis

Organism: Physcomitrella patens
Source: MossCyc enzyme list, placed on PMN pathways by enzyme name (computationally predicted pathway/genome database)

Reaction steps:
1. feruloyl-CoA + 16-hydroxypalmitate => coenzyme A + 16-feruloyloxypalmitate (EC 2.3.1.188; RXN-10749)
   enzyme: omega-hydroxypalmitate O-feruloyl transferase, encoded by Pp3c14_6190, Pp3c16_22890

Genes (2): Pp3c14_6190, Pp3c16_22890

Identifier: PWY-7120
Pathway class: Metabolic Clusters; Plant Cell Structures
Linked pathways: 16-hydroxypalmitate -> suberin monomers biosynthesis
Evidence in the reference record: experimental
References: PMID 19759341, 19846769, 17259262

Summary (from the reference record of this pathway):
Suberin is a polymeric plant cell wall constituent mainly found in the epidermal tissues of underground plant parts. Suberin consists of two domains, a polyaromatic and a polyaliphatic domain. The polyaromatics are predominately located within the primary cell wall, and the polyaliphatics are located between the primary cell wall and the plasmalemma. The two domains are supposed to be cross-linked. Esterification of the different aliphatic monomers to the aromatic components and glycerol may be an important means of achieving the cross-linking that is required to form a protective hydrophobic polymeric matrix [PMID 19846769].
